One subsystem of phaeogem Pleurocladia lacustris, a genome-scale metabolic model of Pleurocladia lacustris: 5 reactions.

- H+ + 3-carboxy-10-(methylsulfanyl)-2-oxodecanoate → 10-(methylsulfanyl)-2-oxodecanoate + CO2 in the cytosol. RXN-18201, no gene assigned.
- 3-carboxy-9-(methylsulfanyl)-2-oxononanoate + H+ → CO2 + 9-(methylsulfanyl)-2-oxononanoate in the cytosol. RXN-18203, no gene assigned.
- H+ + 3-carboxy-8-(methylsulfanyl)-2-oxooctanoate → 8-(methylsulfanyl)-2-oxooctanoate + CO2 in the cytosol. RXN-18205, no gene assigned.
- 3-carboxy-7-(methylsulfanyl)-2-oxoheptanoate + H+ → 7-(methylsulfanyl)-2-oxoheptanoate + CO2 in the cytosol. RXN-18207, no gene assigned.
- 3-carboxy-6-(methylsulfanyl)-2-oxohexanoate + H+ → 6-(methylsulfanyl)-2-oxohexanoate + CO2 in the cytosol. RXN-18209, no gene assigned.

Subsystem: aliphatic glucosinolate biosynthesis, side chain elongation cycle